# Nutrient uptake > metal homeostasis > iron > regulation > iron-binding sensor (HRZ/BRUTUS)

Organism: Punica granatum
Source: MapMan bin assignment (PLAZA 5.0)

Genes assigned to this bin (2):
- PGR083G1736
- PGR119G0673

Identifier: 25.4.2.1.1
Parent bin: Nutrient uptake > metal homeostasis > iron > regulation
